Organism: Magnolia biondii
Source: MapMan bin assignment (PLAZA 5.0)

Component Tic32 (1):
MBI18_g29414_MAGBIO

Component Tic55 (1):
MBI15_g07484_MAGBIO

MapMan bin: Protein translocation > chloroplast > inner envelope TIC translocation system > redox regulon complex
Identifier: 23.1.3.5
Parent bin: Protein translocation > chloroplast > inner envelope TIC translocation system
Child terms with annotated genes: Protein translocation > chloroplast > inner envelope TIC translocation system > redox regulon complex > component Tic32 (1); Protein translocation > chloroplast > inner envelope TIC translocation system > redox regulon complex > component Tic55 (1)
